L-alanine degradation via transaminase pathway in Suillus luteus UH-Slu-Lm8-n1

Class: Amino-acid degradation. Proteins placed by automatic annotation (unreviewed entries).

Other members. Genes: CY34DRAFT_79312 (A0A0D0BF31)
